# Stenotrophomonas maltophilia SM 866

Carbohydrate-active enzymes of this genome, by CAZy family (locus or protein name [GenBank protein]).
Taxonomy ID: 40324
Lineage: cellular organisms; Bacteria; Pseudomonadati; Pseudomonadota; Gammaproteobacteria; Lysobacterales; Lysobacteraceae; Stenotrophomonas; group; Stenotrophomonas maltophilia
Glycoside Hydrolases (GH) in 41 proteins; GlycosylTransferases (GT) in 39 proteins; Polysaccharide Lyases (PL) in 2 proteins; Carbohydrate Esterases (CE) in 4 proteins; Auxiliary Activitys (AA) in 2 proteins; Carbohydrate-Binding Modules (CBM) in 12 proteins

GH3
  DUW70_02365 [QDY47460.1]
  DUW70_10530 [QDY48921.1]
  DUW70_07290 [QDY48351.1]
GH5
  DUW70_06580 [QDY48219.1]
GH13
  DUW70_05825 [QDY48090.1]
  DUW70_05850 [QDY48094.1]
GH15
  DUW70_19215 [QDY51544.1]
GH18
  DUW70_08065 [QDY48489.1]
GH19
  DUW70_10130 [QDY48858.1]
GH20
  DUW70_20660 [QDY50763.1]
GH23
  DUW70_02700 [QDY47523.1]
  DUW70_17305 [QDY50153.1]
  DUW70_20580 [QDY50747.1]
  DUW70_01495 [QDY47304.1]
  DUW70_17650 [QDY50212.1]
GH23+CBM50
  DUW70_04935 [QDY47924.1]
  DUW70_07815 [QDY48443.1]
GH24
  DUW70_15240 [QDY49791.1]
  DUW70_01525 [QDY47310.1]
  DUW70_09670 [QDY48782.1]
GH31+CBM32+CBM51
  DUW70_22755 [QDY51136.1]
GH73
  DUW70_13245 (FlgJ) [QDY49424.1]
GH92
  DUW70_20235 [QDY50685.1]
  DUW70_13835 [QDY49534.1]
  DUW70_11525 [QDY49105.1]
GH97
  DUW70_05835 [QDY48091.1]
GH102
  DUW70_00580 [QDY47139.1]
GH103
  DUW70_20765 (MltB) [QDY50783.1]
  DUW70_23730 [QDY51308.1]
GH104
  DUW70_18845 [QDY50427.1]
  DUW70_01960 [QDY47394.1]
GH109
  DUW70_22745 [QDY51587.1]
GH144
  DUW70_08700 [QDY48601.1]
GH186
  DUW70_00225 [QDY47076.1]
GHnc
  DUW70_10035 [QDY48849.1]
  DUW70_16780 [QDY50062.1]
  DUW70_00910 [QDY51372.1]
  DUW70_05120 (MltG) [QDY47958.1]
  DUW70_20760 [QDY50782.1]
GT1
  DUW70_23445 [QDY51262.1]
GT2
  DUW70_08520 (PgaC) [QDY48569.1]
  DUW70_23495 [QDY51271.1]
  DUW70_23280 [QDY51230.1]
  DUW70_12365 [QDY49262.1]
  DUW70_03445 [QDY47665.1]
  DUW70_21205 [QDY50864.1]
  DUW70_03160 [QDY47611.1]
  DUW70_06830 [QDY51427.1]
  DUW70_21485 [QDY50913.1]
  DUW70_03145 (fragment) [QDY47608.1]
GT2+GTnc
  DUW70_18605 [QDY50385.1]
GT4
  DUW70_03150 [QDY47609.1]
  DUW70_21490 [QDY50914.1]
  DUW70_14105 [QDY49587.1]
  DUW70_07920 [QDY48463.1]
  DUW70_14110 [QDY49588.1]
  DUW70_04745 [QDY47898.1]
  DUW70_20225 [QDY50683.1]
GT9
  DUW70_04975 [QDY47931.1]
GT19
  DUW70_18175 [QDY51530.1]
GT20
  DUW70_19220 (OtsA) [QDY50496.1]
GT28
  DUW70_03685 (MurG) [QDY47708.1]
GT30
  DUW70_20205 [QDY50679.1]
GT41
  DUW70_04255 [QDY47811.1]
GT51
  DUW70_19650 [QDY50576.1]
  DUW70_18600 (MrcB) [QDY50384.1]
  DUW70_06825 [QDY48267.1]
  DUW70_07005 (PbpC) [QDY48299.1]
GT119
  DUW70_03680 (FtsW) [QDY47707.1]
  DUW70_20785 [QDY50787.1]
  DUW70_20780 [QDY50786.1]
GT121
  DUW70_06600 [QDY48223.1]
  DUW70_20220 [QDY50682.1]
GTnc
  DUW70_14100 [QDY49586.1]
  DUW70_03440 [QDY47664.1]
  DUW70_03490 [QDY47674.1]
  DUW70_06605 [QDY48224.1]
PL6
  DUW70_12045 [QDY49202.1]
PL17
  DUW70_12040 [QDY49201.1]
CE4+GH153
  DUW70_08525 (PgaB) [QDY48570.1]
CE9
  DUW70_22780 (NagA) [QDY51140.1]
  DUW70_20630 (NagA) [QDY50757.1]
CE11
  DUW70_03715 [QDY47714.1]
AA10+CBM73
  DUW70_23045 [QDY51189.1]
  DUW70_23040 [QDY51188.1]
CBM12+GH18
  DUW70_03365 [QDY47650.1]
CBM32
  DUW70_14250 [QDY49615.1]
CBM50
  DUW70_16135 [QDY49951.1]
  DUW70_21515 [QDY50919.1]
  DUW70_07550 [QDY48399.1]
  DUW70_22040 [QDY51014.1]